# Adipocytokine signaling pathway - Apteryx rowi (Okarito brown kiwi)
KEGG pathway arow04920
Organism: Apteryx rowi (Okarito brown kiwi) (Eukaryotes > Animals > Birds > Palaeognathae)
The steps and any description are KEGG's general ones. This genome's genes are matched to them by orthology.
Class: Organismal Systems > Endocrine system

Interactions and regulation (reference wiring, genes placed by orthology):
Key: -> activation, -| inhibition, => induced expression, =| repressed expression, --- binding, -+- dissociation, ..> indirect effect, -/- lost interaction, ... state change.
TNFRSF1A -> TRADD
TRADD -> TRAF2
TRAF2 -> MTOR; MAPK8/MAPK9/MAPK10; CHUK/IKBKB/112977217 [IKBKA] (indirect effect)
MTOR -| IRS1/IRS2/IRS4
CHUK/IKBKB/112977217 [IKBKA] phosphorylates NFKBIA/NFKBIE
CHUK/IKBKB/112977217 [IKBKA] -| IRS1/IRS2/IRS4 (phosphorylation)
MAPK8/MAPK9/MAPK10 -| IRS1/IRS2/IRS4 (phosphorylation)
TNFRSF1B -> TRAF2
NFKB1 -+- NFKBIA/NFKBIE
NFKB1 => SOCS3
SOCS3 -| IRS1/IRS2/IRS4; LEPR; JAK2
LEPR -> JAK2
LEPR -> PPARA; STK11 (indirect effect)
JAK2 -> STAT3; PTPN11/112970089 [PTPN11] (phosphorylation)
STAT3 => SOCS3; POMC; CPT1A/CPT1B
STAT3 =| PPARGC1A; AGRP; NPY
CPT1A/CPT1B is linked to ACSL3 group (ACSL3, ACSL6, ACSL4, ACSL5, ACSL1, ACSBG2, ACSBG1, 112976208 [ACSBG]) via Acyl-CoA
ACSL3 group is linked to Fatty acid (relation type not given)
PPARA => CPT1A/CPT1B
PPARA is linked to Long-chain fatty acid (relation type not given)
STK11 -> PRKAA1 group (PRKAA1, PRKAA2, PRKAB1, PRKAB2, PRKAG3, PRKAG2, PRKAG1) (phosphorylation)
PRKAA1 group -> SLC2A1 (indirect effect)
PRKAA1 group -| PCK1/112962298 [pckA]; G6PC3/G6PC1/G6PC2 (indirect effect)
PRKAA1 group -| ACACB (phosphorylation)
ACACB is linked to CPT1A/CPT1B via Malonyl-CoA
PRKCQ -> CHUK/IKBKB/112977217 [IKBKA]; MAPK8/MAPK9/MAPK10
PRKCQ is linked to Diacylglycerol (relation type not given)
AKT1/AKT2/AKT3 is linked to N-Acylsphingosine (relation type not given)
CD36 is linked to Fatty acid (relation type not given)
LEP -> LEPR
ADIPOQ -> ADIPOR1/ADIPOR2
ADIPOR1/ADIPOR2 -> PPARA (indirect effect)
ADIPOR1/ADIPOR2 --- APPL1
Calcium cation -> CAMKK2
CAMKK2 -> PRKAA1 group (phosphorylation)
RXRA/RXRG/112962246 [RXRB] is linked to 9-cis-Retinoic acid (relation type not given)

Genes:
TNFRSF1A (112965943): tumor necrosis factor receptor superfamily member 1A [K03158]
TRADD (112976683): tumor necrosis factor receptor type 1-associated DEATH domain protein [K03171]
TNFRSF1B (112970131): tumor necrosis factor receptor superfamily member 1B [K05141]
TRAF2 (112969740): TNF receptor-associated factor 2 isoform X1 [K03173; EC 2.3.2.27]
MTOR (112970098): serine/threonine-protein kinase mTOR isoform X1 [K07203; EC 2.7.11.1]
MAPK8 (112963855): mitogen-activated protein kinase 8 [K04440; EC 2.7.11.24]
MAPK9 (112964950): mitogen-activated protein kinase 9 isoform X1 [K04440; EC 2.7.11.24]
MAPK10 (112967355): mitogen-activated protein kinase 10 isoform X1 [K04440; EC 2.7.11.24]
112977217: inhibitor of nuclear factor kappa-B kinase subunit alpha-like [K04467; EC 2.7.11.10]
CHUK (112962239): inhibitor of nuclear factor kappa-B kinase subunit alpha isoform X1 [K04467; EC 2.7.11.10]
IKBKB (112974186): inhibitor of nuclear factor kappa-B kinase subunit beta [K07209; EC 2.7.11.10]
NFKBIA (112977918): NF-kappa-B inhibitor alpha [K04734]
NFKBIE (112973383): NF-kappa-B inhibitor epsilon [K05872]
NFKB1 (112972215): nuclear factor NF-kappa-B p105 subunit isoform X1 [K02580]
SOCS3 (112974765): suppressor of cytokine signaling 3 [K04696]
IRS1 (112976098): insulin receptor substrate 1 [K16172]
IRS2 (112976657): insulin receptor substrate 2 isoform X1 [K07187]
IRS4 (112977320): insulin receptor substrate 4 [K07187]
AKT1 (112970977): RAC-alpha serine/threonine-protein kinase isoform X1 [K04456; EC 2.7.11.1]
AKT2 (112960994): RAC-beta serine/threonine-protein kinase [K04456; EC 2.7.11.1]
AKT3 (112973733): RAC-gamma serine/threonine-protein kinase isoform X1 [K04456; EC 2.7.11.1]
CD36 (112967582): platelet glycoprotein 4 [K06259]
ACSL3 (112969600): long-chain-fatty-acid--CoA ligase 3 [K01897; EC 6.2.1.3]
ACSL6 (112964732): long-chain-fatty-acid--CoA ligase 6 isoform X1 [K01897; EC 6.2.1.3]
ACSL4 (112977302): long-chain-fatty-acid--CoA ligase 4 isoform X1 [K01897; EC 6.2.1.3]
ACSL5 (112967997): long-chain-fatty-acid--CoA ligase 5 [K01897; EC 6.2.1.3]
ACSL1 (112974755): long-chain-fatty-acid--CoA ligase 1 isoform X1 [K01897; EC 6.2.1.3]
112976208: long-chain-fatty-acid--CoA ligase ACSBG2-like [K15013; EC 6.2.1.3]
ACSBG2 (112972323): long-chain-fatty-acid--CoA ligase ACSBG2 isoform X1 [K15013; EC 6.2.1.3]
ACSBG1 (112967252): long-chain-fatty-acid--CoA ligase ACSBG1 [K15013; EC 6.2.1.3]
PRKCQ (112978115): protein kinase C theta type [K18052; EC 2.7.11.13]
LEP (112968671): leptin [K05424]
LEPR (112970279): leptin receptor isoform X1 [K05062]
JAK2 (112974545): tyrosine-protein kinase JAK2 isoform X1 [K04447; EC 2.7.10.2]
STAT3 (112968719): signal transducer and activator of transcription 3 isoform X1 [K04692]
POMC (112966661): pro-opiomelanocortin [K05228]
AGRP (112973288): agouti-related protein [K05231]
NPY (112966558): pro-neuropeptide Y [K05232]
PPARGC1A (112972819): peroxisome proliferator-activated receptor gamma coactivator 1-alpha isoform X1 [K07202]
PCK1 (112977932): phosphoenolpyruvate carboxykinase, cytosolic [GTP] [K01596; EC 4.1.1.32]
112962298: phosphoenolpyruvate carboxykinase [GTP], mitochondrial-like [K01596; EC 4.1.1.32]
G6PC3 (112961749): glucose-6-phosphatase 3 [K01084; EC 3.1.3.9]
G6PC1 (112968766): glucose-6-phosphatase isoform X1 [K01084; EC 3.1.3.9]
G6PC2 (112974988): glucose-6-phosphatase 2 isoform X1 [K01084; EC 3.1.3.9]
112970089: tyrosine-protein phosphatase non-receptor type 11-like [K07293; EC 3.1.3.48]
PTPN11 (112963349): tyrosine-protein phosphatase non-receptor type 11 isoform X1 [K07293; EC 3.1.3.48]
PPARA (112977684): peroxisome proliferator-activated receptor alpha isoform X1 [K07294]
RXRA (112964328): retinoic acid receptor RXR-alpha isoform X1 [K08524]
112962246: retinoic acid receptor RXR-beta-A-like [K08525]
RXRG (112975063): retinoic acid receptor RXR-gamma [K08526]
ADIPOQ (112972906): LOW QUALITY PROTEIN: adiponectin [K07296]
ADIPOR1 (112965082): adiponectin receptor protein 1 [K07297]
ADIPOR2 (112968273): adiponectin receptor protein 2 [K07297]
APPL1 (112972409): DCC-interacting protein 13-alpha isoform X1 [K08733]
STK11 (112965617): serine/threonine-protein kinase STK11 isoform X1 [K07298; EC 2.7.11.1]
CAMKK2 (112962578): calcium/calmodulin-dependent protein kinase kinase 2 [K07359; EC 2.7.11.17]
PRKAA1 (112962180): 5'-AMP-activated protein kinase catalytic subunit alpha-1 isoform X1 [K07198; EC 2.7.11.31]
PRKAA2 (112967652): 5'-AMP-activated protein kinase catalytic subunit alpha-2 [K07198; EC 2.7.11.31]
PRKAB1 (112970620): 5'-AMP-activated protein kinase subunit beta-1 isoform X1 [K07199]
PRKAB2 (112977168): 5'-AMP-activated protein kinase subunit beta-2 isoform X1 [K07199]
PRKAG3 (112972014): 5'-AMP-activated protein kinase subunit gamma-3 isoform X1 [K07200]
PRKAG2 (112978262): 5'-AMP-activated protein kinase subunit gamma-2 isoform X1 [K07200]
PRKAG1 (112960862): 5'-AMP-activated protein kinase subunit gamma-1 [K07200]
ACACB (112963361): acetyl-CoA carboxylase 2 [K01946; EC 6.4.1.2, 6.3.4.14, 2.1.3.15]
CPT1A (112973785): carnitine O-palmitoyltransferase 1, liver isoform isoform X1 [K08765; EC 2.3.1.21]
CPT1B (112968680): carnitine O-palmitoyltransferase 1, muscle isoform [K19523; EC 2.3.1.21]
SLC2A1 (112970082): solute carrier family 2, facilitated glucose transporter member 1 [K07299]
